IMP biosynthesis via de novo pathway in Empedobacter falsenii

Class: Purine metabolism. Proteins placed by automatic annotation (unreviewed entries).

Sub-pathway: IMP from 5-formamido-1-(5-phospho-D-ribosyl)imidazole-4-carboxamide
Step 1 of 1: IMP cyclohydrolase (EC 3.5.4.10); phosphoribosylaminoimidazolecarboxamide formyltransferase (EC 2.1.2.3). Genes: purH (FH779_11980, A0A7H9DU81)
  IMP + H2O = 5-formamido-1-(5-phospho-D-ribosyl)imidazole-4-carboxamide [RHEA:18445]
  (6R)-10-formyltetrahydrofolate + 5-amino-1-(5-phospho-beta-D-ribosyl)imidazole-4-carboxamide = 5-formamido-1-(5-phospho-D-ribosyl)imidazole-4-carboxamide + (6S)-5,6,7,8-tetrahydrofolate [RHEA:22192]

Sub-pathway: N(1)-(5-phospho-D-ribosyl)glycinamide from 5-phospho-alpha-D-ribose 1-diphosphate
Step 1 of 2: amidophosphoribosyltransferase (EC 2.4.2.14). Genes: purF (FH779_12040, A0A7H9DU96)
  5-phospho-beta-D-ribosylamine + L-glutamate + diphosphate = 5-phospho-alpha-D-ribose 1-diphosphate + L-glutamine + H2O [RHEA:14905]
Step 2 of 2: phosphoribosylamine--glycine ligase (EC 6.3.4.13). Genes: purD (FH779_11970, A0A7H9DUL8)
  5-phospho-beta-D-ribosylamine + glycine + ATP = N(1)-(5-phospho-beta-D-ribosyl)glycinamide + ADP + phosphate + H(+) [RHEA:17453]

Sub-pathway: N(2)-formyl-N(1)-(5-phospho-D-ribosyl)glycinamide from N(1)-(5-phospho-D-ribosyl)glycinamide (10-formyl THF route)
Step 1 of 1: phosphoribosylglycinamide formyltransferase 1 (EC 2.1.2.2). Genes: purN (FH779_11985, A0A7H9DU86)
  N(1)-(5-phospho-beta-D-ribosyl)glycinamide + (6R)-10-formyltetrahydrofolate = N(2)-formyl-N(1)-(5-phospho-beta-D-ribosyl)glycinamide + (6S)-5,6,7,8-tetrahydrofolate + H(+) [RHEA:15053]

Sub-pathway: 5-amino-1-(5-phospho-D-ribosyl)imidazole from N(2)-formyl-N(1)-(5-phospho-D-ribosyl)glycinamide
Step 2 of 2: phosphoribosylformylglycinamidine cyclo-ligase (EC 6.3.3.1). Genes: purM (FH779_12035, A0A7H9DU89)
  2-formamido-N(1)-(5-O-phospho-beta-D-ribosyl)acetamidine + ATP = 5-amino-1-(5-phospho-beta-D-ribosyl)imidazole + ADP + phosphate + H(+) [RHEA:23032]

Sub-pathway: 5-amino-1-(5-phospho-D-ribosyl)imidazole-4-carboxylate from 5-amino-1-(5-phospho-D-ribosyl)imidazole (N5-CAIR route)
Step 1 of 2: 5-(carboxyamino)imidazole ribonucleotide synthase (EC 6.3.4.18). Genes: purK (FH779_16135, A0A7H9DWD5)
  5-amino-1-(5-phospho-beta-D-ribosyl)imidazole + hydrogencarbonate + ATP = 5-carboxyamino-1-(5-phospho-D-ribosyl)imidazole + ADP + phosphate + 2 H(+) [RHEA:19317]
Step 2 of 2: 5-(carboxyamino)imidazole ribonucleotide mutase (EC 5.4.99.18). Genes: purE (FH779_16140, A0A7H9DWE2)
  5-carboxyamino-1-(5-phospho-D-ribosyl)imidazole + H(+) = 5-amino-1-(5-phospho-D-ribosyl)imidazole-4-carboxylate [RHEA:13193]

Sub-pathway: 5-amino-1-(5-phospho-D-ribosyl)imidazole-4-carboxamide from 5-amino-1-(5-phospho-D-ribosyl)imidazole-4-carboxylate
Step 1 of 2: phosphoribosylaminoimidazolesuccinocarboxamide synthase (EC 6.3.2.6). Genes: purC (FH779_12045, A0A376G541)
  5-amino-1-(5-phospho-D-ribosyl)imidazole-4-carboxylate + L-aspartate + ATP = (2S)-2-[5-amino-1-(5-phospho-beta-D-ribosyl)imidazole-4-carboxamido]succinate + ADP + phosphate + 2 H(+) [RHEA:22628]
Step 2 of 2: adenylosuccinate lyase (EC 4.3.2.2). Genes: FH779_04985 (A0A7H9DQU5)
  (2S)-2-[5-amino-1-(5-phospho-beta-D-ribosyl)imidazole-4-carboxamido]succinate = 5-amino-1-(5-phospho-beta-D-ribosyl)imidazole-4-carboxamide + fumarate [RHEA:23920]
  N(6)-(1,2-dicarboxyethyl)-AMP = fumarate + AMP [RHEA:16853]
